A KEGG organism pathway
Organism: Bacillus glycinifermentans (Prokaryotes > Bacteria > Bacilli > Bacillus)
Genes are placed on KEGG's reference pathway by orthology. The organism may not use every step.

Reaction sequence 1:
1. L-Aspartate => Iminoaspartate. L-Aspartate + Oxygen <=> Iminoaspartate + Hydrogen peroxide (R00481, EC 1.4.3.16). Catalysed by L-aspartate oxidase: BGLY_3242.
2. Iminoaspartate => Quinolinate. Quinolinate + 2 H2O + Orthophosphate <=> Iminoaspartate + Glycerone phosphate (R04292, EC 2.5.1.72). Catalysed by quinolinate synthase: nadA (BGLY_3240).
3. Quinolinate => Nicotinate D-ribonucleotide. Nicotinate D-ribonucleotide + Diphosphate + CO2 <=> Quinolinate + 5-Phospho-alpha-D-ribose 1-diphosphate (R03348, EC 2.4.2.19). Catalysed by nicotinate-nucleotide pyrophosphorylase (carboxylating): BGLY_3241.
4. Nicotinate D-ribonucleotide <=> Deamino-NAD+. ATP + Nicotinate D-ribonucleotide <=> Diphosphate + Deamino-NAD+ (R03005, EC 2.7.7.18). Catalysed by nicotinate-nucleotide adenylyltransferase: nadD (BGLY_3025).
5. Deamino-NAD+ => NAD+. ATP + Deamino-NAD+ + Ammonia <=> AMP + Diphosphate + NAD+ (R00189, EC 6.3.1.5). Catalysed by NAD+ synthase: nadE (BGLY_0377).

Further reactions:
  Succinate semialdehyde => Succinate. Succinate semialdehyde + NAD+ + H2O <=> Succinate + NADH + H+ (R00713, EC 1.2.1.16). Catalysed by succinate-semialdehyde dehydrogenase / glutarate-semialdehyde dehydrogenase: gabD (BGLY_0489).
  Succinate semialdehyde => Succinate. Succinate semialdehyde + NADP+ + H2O <=> Succinate + NADPH + H+ (R00714, EC 1.2.1.16, 1.2.1.79). Catalysed by succinate-semialdehyde dehydrogenase / glutarate-semialdehyde dehydrogenase: gabD.
  Nicotinate D-ribonucleotide <=> Nicotinate. Nicotinate D-ribonucleotide + Diphosphate + ADP + Orthophosphate <=> Nicotinate + 5-Phospho-alpha-D-ribose 1-diphosphate + ATP + H2O + H+ (R01724, EC 6.3.4.21). Catalysed by nicotinate phosphoribosyltransferase: pncB (BGLY_3747).
  Nicotinate D-ribonucleotide => Nicotinate D-ribonucleoside. Nicotinate D-ribonucleotide + H2O <=> Nicotinate D-ribonucleoside + Orthophosphate (R03346, EC 3.1.3.5). Catalysed by 5'-nucleotidase: BGLY_3808; 2',3'-cyclic-nucleotide 2'-phosphodiesterase / 3'-nucleotidase / 5'-nucleotidase: yfkN (BGLY_0838).
  Nicotinate D-ribonucleoside <=> Nicotinate. Nicotinate D-ribonucleoside + Orthophosphate <=> Nicotinate + alpha-D-Ribose 1-phosphate + H+ (R02295, EC 2.4.2.1). Catalysed by purine-nucleoside phosphorylase: punA (BGLY_2764); purine-nucleoside phosphorylase: deoD (BGLY_2536).
  Nicotinamide D-ribonucleotide <=> NAD+. ATP + Nicotinamide D-ribonucleotide <=> Diphosphate + NAD+ (R00137, EC 2.7.7.18). Catalysed by nicotinate-nucleotide adenylyltransferase: nadD.
  NAD+ => NADP+. ATP + NAD+ <=> ADP + NADP+ (R00104, EC 2.7.1.23). Catalysed by NAD+ kinase: nadK2 (BGLY_3481), nadK1 (BGLY_1274).
  NAD+ => Nicotinamide. NAD+ + Histone N6-acetyl-L-lysine + H2O <=> Nicotinamide + Histone-L-lysine + O-Acetyl-ADP-ribose + H+ (R10633, EC 2.3.1.286). Catalysed by NAD-dependent protein deacetylase/lipoamidase: npdA (BGLY_1067).
  NAD+ => Nicotinamide. NAD+ + Protein N6-acetyl-L-lysine + H2O <=> Nicotinamide + Protein lysine + O-Acetyl-ADP-ribose + H+ (R10634, EC 2.3.1.286). Catalysed by NAD-dependent protein deacetylase/lipoamidase: npdA.
  Nicotinamide D-ribonucleotide => Nicotinamide-beta-riboside. Nicotinamide D-ribonucleotide + H2O <=> Nicotinamide-beta-riboside + Orthophosphate (R02323, EC 3.1.3.5). Catalysed by 5'-nucleotidase: BGLY_3808; 2',3'-cyclic-nucleotide 2'-phosphodiesterase / 3'-nucleotidase / 5'-nucleotidase: yfkN.
  Nicotinamide-beta-riboside <=> Nicotinamide. Nicotinamide-beta-riboside + Orthophosphate <=> Nicotinamide + alpha-D-Ribose 1-phosphate (R02294, EC 2.4.2.1). Catalysed by purine-nucleoside phosphorylase: punA; purine-nucleoside phosphorylase: deoD.

Compounds on the reference map, across all species:
NAD+; NADP+; Pyruvate; Succinate; L-Aspartate; Glycerone phosphate; Fumarate; Nicotinamide; Propanoate; Succinate semialdehyde; Nicotinate; 4-Aminobutanoate; Nicotinamide D-ribonucleotide; Nicotine; Deamino-NAD+; 2,3-Dimethylmaleate; 6-Hydroxynicotinate; (S)-6-Hydroxynicotine; 2,5-Dihydroxypyridine; Nicotinate D-ribonucleotide; 6-Hydroxypseudooxynicotine; Maleic acid; Maleamate; Methylitaconate; 1-Methylnicotinamide; 2-Methyleneglutarate; (R)-6-Hydroxynicotine; 2,6-Dihydroxypyridine; Nicotinamide-beta-riboside; 2,3,6-Trihydroxypyridine; (2R,3S)-2,3-Dimethylmalate; Quinolinate; 6-Oxo-1,4,5,6-tetrahydronicotinate; Nicotinurate; Iminoaspartate; Nicotinate D-ribonucleoside; N1-Methyl-2-pyridone-5-carboxamide; N1-Methyl-4-pyridone-5-carboxamide; 1-Methylpyrrolinium; 2,6-Dihydroxynicotinate; 2,6-Dihydroxypseudooxynicotine; 4-Methylaminobutyrate; 2,6-Dihydroxy-N-methylmyosmine; Blue pigment; 2-Formylglutarate; (R)-Nicotine; (S)-2-(Hydroxymethyl)glutarate; N-Formylmaleamic acid; 4-Oxo-1-(3-pyridyl)-1-butanone; 3-Succinoylpyridine; 6-Hydroxy-3-succinoylpyridine; Pseudooxynicotine; 3,3'-Bipyridine-2,2',5,5',6,6'-hexol; 5-(N-Methyl-4,5-dihydro-1H-pyrrol-2-yl)pyridin-2-ol; N-Methylmyosmine

This pathway is Nicotinate and nicotinamide metabolism - Bacillus glycinifermentans.
KEGG pathway bgy00760
Class: Metabolism > Metabolism of cofactors and vitamins

Modules complete in this genome:
  NAD biosynthesis, aspartate => quinolinate => NAD (M00115)

Related pathways:
  Citrate cycle (TCA cycle); Alanine, aspartate and glutamate metabolism; Tryptophan metabolism; Pyruvate metabolism; C5-Branched dibasic acid metabolism
